Nicotinate and nicotinamide metabolism - Chryseobacterium capnotolerans
KEGG pathway ccao00760
Organism: Chryseobacterium capnotolerans (Prokaryotes > Bacteria > Bacteroidota > Chryseobacterium)
Derived from the reference map by orthology, which does not show that the pathway is active here.
Class: Metabolism > Metabolism of cofactors and vitamins

NAD biosynthesis, aspartate => quinolinate => NAD (module M00115, partly present)
1) L-Aspartate => Iminoaspartate. L-Aspartate + Oxygen <=> Iminoaspartate + Hydrogen peroxide (R00481, EC 1.4.3.16). Catalysed by L-aspartate oxidase: nadB (H5J24_21100).
2) Iminoaspartate => Quinolinate. Reaction R04292. No gene is listed for this step.
3) Quinolinate => Nicotinate D-ribonucleotide. Nicotinate D-ribonucleotide + Diphosphate + CO2 <=> Quinolinate + 5-Phospho-alpha-D-ribose 1-diphosphate (R03348, EC 2.4.2.19). Catalysed by nicotinate-nucleotide pyrophosphorylase (carboxylating): nadC (H5J24_21105).
4) Nicotinate D-ribonucleotide <=> Deamino-NAD+. ATP + Nicotinate D-ribonucleotide <=> Diphosphate + Deamino-NAD+ (R03005, EC 2.7.7.18). Catalysed by nicotinate-nucleotide adenylyltransferase: H5J24_19910.
5) Deamino-NAD+ => NAD+. ATP + Deamino-NAD+ + Ammonia <=> AMP + Diphosphate + NAD+ (R00189, EC 6.3.1.5). Catalysed by NAD+ synthase: nadE (H5J24_04020).

Further reactions
- Succinate semialdehyde => Succinate. Succinate semialdehyde + NAD+ + H2O <=> Succinate + NADH + H+ (R00713, EC 1.2.1.16). Catalysed by succinate-semialdehyde dehydrogenase / glutarate-semialdehyde dehydrogenase: H5J24_00860.
- Succinate semialdehyde => Succinate. Succinate semialdehyde + NADP+ + H2O <=> Succinate + NADPH + H+ (R00714, EC 1.2.1.16, 1.2.1.79). Catalysed by succinate-semialdehyde dehydrogenase / glutarate-semialdehyde dehydrogenase: H5J24_00860.
- Nicotinate D-ribonucleotide <=> Nicotinate. Nicotinate D-ribonucleotide + Diphosphate + ADP + Orthophosphate <=> Nicotinate + 5-Phospho-alpha-D-ribose 1-diphosphate + ATP + H2O + H+ (R01724, EC 6.3.4.21). Catalysed by nicotinate phosphoribosyltransferase: pncB (H5J24_20305).
- Nicotinate D-ribonucleotide => Nicotinate D-ribonucleoside. Nicotinate D-ribonucleotide + H2O <=> Nicotinate D-ribonucleoside + Orthophosphate (R03346, EC 3.1.3.5). Catalysed by 5'-nucleotidase: H5J24_02000; 5'/3'-nucleotidase: surE (H5J24_22695).
- Nicotinate D-ribonucleoside <=> Nicotinate. Nicotinate D-ribonucleoside + Orthophosphate <=> Nicotinate + alpha-D-Ribose 1-phosphate + H+ (R02295, EC 2.4.2.1). Catalysed by purine-nucleoside phosphorylase: H5J24_01225; purine-nucleoside phosphorylase: deoD (H5J24_18470).
- Nicotinamide => Nicotinate. Nicotinamide + H2O <=> Nicotinate + Ammonia (R01268, EC 3.5.1.19). Catalysed by nicotinamidase/pyrazinamidase: pncA (H5J24_09965).
- Nicotinamide D-ribonucleotide <=> NAD+. ATP + Nicotinamide D-ribonucleotide <=> Diphosphate + NAD+ (R00137, EC 2.7.7.18). Catalysed by nicotinate-nucleotide adenylyltransferase: H5J24_19910.
- NAD+ => NADP+. ATP + NAD+ <=> ADP + NADP+ (R00104, EC 2.7.1.23). Catalysed by NAD+ kinase: H5J24_22400.
- NAD+ => Nicotinamide. NAD+ + Histone N6-acetyl-L-lysine + H2O <=> Nicotinamide + Histone-L-lysine + O-Acetyl-ADP-ribose + H+ (R10633, EC 2.3.1.286). Catalysed by NAD-dependent protein deacetylase/lipoamidase: H5J24_22925.
- NAD+ => Nicotinamide. NAD+ + Protein N6-acetyl-L-lysine + H2O <=> Nicotinamide + Protein lysine + O-Acetyl-ADP-ribose + H+ (R10634, EC 2.3.1.286). Catalysed by NAD-dependent protein deacetylase/lipoamidase: H5J24_22925.
- Nicotinamide D-ribonucleotide => Nicotinate D-ribonucleotide. Nicotinamide D-ribonucleotide + H2O <=> Nicotinate D-ribonucleotide + Ammonia (R02322, EC 3.5.1.42). Catalysed by nicotinamide-nucleotide amidase: H5J24_05440, H5J24_09920.
- Nicotinamide D-ribonucleotide => Nicotinamide-beta-riboside. Nicotinamide D-ribonucleotide + H2O <=> Nicotinamide-beta-riboside + Orthophosphate (R02323, EC 3.1.3.5). Catalysed by 5'-nucleotidase: H5J24_02000; 5'/3'-nucleotidase: surE.
- Nicotinamide-beta-riboside <=> Nicotinamide. Nicotinamide-beta-riboside + Orthophosphate <=> Nicotinamide + alpha-D-Ribose 1-phosphate (R02294, EC 2.4.2.1). Catalysed by purine-nucleoside phosphorylase: H5J24_01225; purine-nucleoside phosphorylase: deoD.
